AMP biosynthesis via de novo pathway in Deinococcus yavapaiensis KR-236

Class: Purine metabolism. Proteins placed by automatic annotation (unreviewed entries).

Sub-pathway: AMP from IMP
Step 1 of 2: adenylosuccinate synthase (EC 6.3.4.4). Genes: purA (DES52_106179, A0A318S6B5)
  IMP + L-aspartate + GTP = N(6)-(1,2-dicarboxyethyl)-AMP + GDP + phosphate + 2 H(+) [RHEA:15753]
Step 2 of 2: adenylosuccinate lyase (EC 4.3.2.2). Genes: DES52_101281 (A0A318SFA8)
  (2S)-2-[5-amino-1-(5-phospho-beta-D-ribosyl)imidazole-4-carboxamido]succinate = 5-amino-1-(5-phospho-beta-D-ribosyl)imidazole-4-carboxamide + fumarate [RHEA:23920]
  N(6)-(1,2-dicarboxyethyl)-AMP = fumarate + AMP [RHEA:16853]
